# Dorso-ventral axis formation - Acromyrmex echinatior (Panamanian leafcutter ant)
KEGG pathway aec04320
Organism: Acromyrmex echinatior (Panamanian leafcutter ant) (Eukaryotes > Animals > Insects > Hymenoptera)
Genes are placed on KEGG's reference pathway by orthology. The organism may not use every step.
Class: Organismal Systems > Development and regeneration

[Interactions and regulation (reference wiring, genes placed by orthology)]
  aos inhibits Egfr.
  Egfr activates drk.
  Sos/105153748 [SOS] binds drk.
  Ras85D binds drk.
  Ras85D activates Raf.
  Raf phosphorylates Dsor1.
  Dsor1 phosphorylates rl.
  rl phosphorylates pnt.
  rl inhibits aop.
  pnt inhibits br.

[Genes]
  Egfr (105144059): epidermal growth factor receptor isoform X1 [K04361; EC 2.7.10.1]
  drk (105148473): protein enhancer of sevenless 2B [K04364]
  Sos (105146854): protein son of sevenless isoform X1 [K03099]
  105153748: uncharacterized protein LOC105153748 [K03099]
  Ras85D (105154073): GTPase HRas [K07827]
  Raf (105146178): raf homolog serine/threonine-protein kinase phl isoform X1 [K04365; EC 2.7.11.1]
  Dsor1 (105151971): dual specificity mitogen-activated protein kinase kinase dSOR1 [K04368; EC 2.7.12.2]
  rl (105149454): mitogen-activated protein kinase 1 [K04371; EC 2.7.11.24]
  aop (105142970): ets DNA-binding protein pokkuri [K03211]
  pnt (105151596): ETS-like protein pointed, isoform P2/D isoform X1 [K02678]
  br (105153585): broad-complex core protein isoforms 1/2/3/4/5 isoform X1 [K02174]
  aos (105152594): protein giant-lens [K02104]
  N (105154663): LOW QUALITY PROTEIN: neurogenic locus Notch protein-like [K02599]
  egh (105149657): beta-1,4-mannosyltransferase egh [K02359; EC 2.4.1.-]
  brn (105143285): beta-1,3-galactosyltransferase brn [K02175; EC 2.4.1.62, 2.4.1.-]
  105148335: R3H domain-containing protein 1 isoform X1 [K02360]
  orb (105154699): cytoplasmic polyadenylation element-binding protein 1-B isoform X1 [K02602]
  orb2 (105154700): LOW QUALITY PROTEIN: cytoplasmic polyadenylation element-binding protein 2 [K02602]
  105147335: protein aubergine-like [K02156]
  AGO3 (105148696): protein argonaute-3 [K02156]
  105150211: protein piwi-like isoform X1 [K02156]
  sqd (105143076): RNA-binding protein squid-like isoform X1 [K03102]
  105144261: RNA-binding protein squid isoform X1 [K03102]
  105153923: RNA-binding protein squid-like isoform X1 [K03102]
  105149436: CUGBP Elav-like family member 2 isoform X1 [K02177]
  105150505: formin-2-like isoform X1 [K02184]
  spir (105148062): protein spire isoform X1 [K02098]
